Mycobactin biosynthesis in Nocardia fluminea

Class: Siderophore biosynthesis. Proteins placed by automatic annotation (unreviewed entries).

Other members. Genes: ATK86_1965 (A0A2N3V7N2), ATK86_2246 (A0A2N3V8E7), ATK86_2270 (A0A2N3V8F0), ATK86_2247 (A0A2N3V8F6), ATK86_2272 (A0A2N3V8F8), ATK86_2271 (A0A2N3V8H6), ATK86_2269 (A0A2N3V8H8), ATK86_2368 (A0A2N3V8R6), ATK86_2627 (A0A2N3V9H0), ATK86_3763 (A0A2N3VCN1), ATK86_3790 (A0A2N3VCQ5), ATK86_4519 (A0A2N3VEM9), ATK86_4725 (A0A2N3VF98), ATK86_4757 (A0A2N3VFB7), ATK86_5125 (A0A2N3VGE0), ATK86_5201 (A0A2N3VGL0), ATK86_6179 (A0A2N3VJ83), ATK86_6395 (A0A2N3VJX9), ATK86_6579 (A0A2N3VKF4), ATK86_6930 (A0A2N3VLD6), ATK86_0224 (A0A2N3WWH5)
